RNA biosynthesis > RNA polymerase III-dependent transcription > TFIIIe transcription factor complex > component RPC34
Ananas comosus, MapMan bin assignment (PLAZA 5.0)

Identifier: 15.4.5.2
Parent bin: RNA biosynthesis > RNA polymerase III-dependent transcription > TFIIIe transcription factor complex

Genes assigned to this bin (2):
- Aco009743
- Aco029591
